Organism: Tuber borchii. Proteins placed by automatic annotation (unreviewed entries).

Member: UDP-N-acetylglucosamine--dolichyl-phosphate N-acetylglucosaminephosphotransferase (EC 2.7.8.15). Genes: B9Z19DRAFT_1028480 (A0A2T6ZMD7)
  a di-trans,poly-cis-dolichyl phosphate + UDP-N-acetyl-alpha-D-glucosamine = an N-acetyl-alpha-D-glucosaminyl-diphospho-di-trans,poly-cis-dolichol + UMP [RHEA:13289]
Member: dolichyldiphosphatase (EC 3.6.1.43). Genes: B9Z19DRAFT_1076708 (A0A2T7A1R2)
  a di-trans,poly-cis-dolichyl diphosphate + H2O = a di-trans,poly-cis-dolichyl phosphate + phosphate + H(+) [RHEA:14385]
Member: dolichyl-phosphate-mannose--protein mannosyltransferase (EC 2.4.1.109). Genes: B9Z19DRAFT_1078144 (A0A2T6ZZK9)
  a di-trans,poly-cis-dolichyl beta-D-mannosyl phosphate + L-seryl-[protein] = 3-O-(alpha-D-mannosyl)-L-seryl-[protein] + a di-trans,poly-cis-dolichyl phosphate + H(+) [RHEA:17377]
  a di-trans,poly-cis-dolichyl beta-D-mannosyl phosphate + L-threonyl-[protein] = 3-O-(alpha-D-mannosyl)-L-threonyl-[protein] + a di-trans,poly-cis-dolichyl phosphate + H(+) [RHEA:53396]
Member: dolichyl-phosphate beta-D-mannosyltransferase (EC 2.4.1.83). Genes: B9Z19DRAFT_1076468 (A0A2T7A1T0)
  a di-trans,poly-cis-dolichyl phosphate + GDP-alpha-D-mannose = a di-trans,poly-cis-dolichyl beta-D-mannosyl phosphate + GDP [RHEA:21184]
Member: dolichyl-diphosphooligosaccharide--protein glycotransferase (EC 2.4.99.18). Genes: B9Z19DRAFT_1078740 (A0A2T6ZYY8)
  a di-trans,poly-cis-dolichyl diphosphooligosaccharide + L-asparaginyl-[protein] = N(4)-(oligosaccharide-(1->4)-N-acetyl-beta-D-glucosaminyl-(1->4)-N-acetyl-beta-D-glucosaminyl)-L-asparaginyl-[protein] + a di-trans,poly-cis-dolichyl diphosphate + H(+) [RHEA:22980]
Member: GDP-Man:Man2GlcNAc2-PP-dolichol alpha-1,6-mannosyltransferase (EC 2.4.1.257); GDP-Man:Man1GlcNAc2-PP-dolichol alpha-1,3-mannosyltransferase (EC 2.4.1.132). Genes: B9Z19DRAFT_1074283 (A0A2T7A4M7)
  an alpha-D-Man-(1->3)-beta-D-Man-(1->4)-beta-D-GlcNAc-(1->4)-alpha-D-GlcNAc-diphospho-di-trans,poly-cis-dolichol + GDP-alpha-D-mannose = an alpha-D-Man-(1->3)-[alpha-D-Man-(1->6)]-beta-D-Man-(1->4)-beta-D-GlcNAc-(1->4)-alpha-D-GlcNAc-diphospho-di-trans,poly-cis-dolichol + GDP + H(+) [RHEA:29519]
  a beta-D-Man-(1->4)-beta-D-GlcNAc-(1->4)-alpha-D-GlcNAc-diphospho-di-trans,poly-cis-dolichol + GDP-alpha-D-mannose = an alpha-D-Man-(1->3)-beta-D-Man-(1->4)-beta-D-GlcNAc-(1->4)-alpha-D-GlcNAc-diphospho-di-trans,poly-cis-dolichol + GDP + H(+) [RHEA:29515]
Member: GDP-Man:Man3GlcNAc2-PP-dolichol alpha-1,2-mannosyltransferase (EC 2.4.1.131). Genes: B9Z19DRAFT_1082978 (A0A2T6ZTT3)
  an alpha-D-Man-(1->3)-[alpha-D-Man-(1->6)]-beta-D-Man-(1->4)-beta-D-GlcNAc-(1->4)-alpha-D-GlcNAc-diphospho-di-trans,poly-cis-dolichol + 2 GDP-alpha-D-mannose = an alpha-D-Man-(1->2)-alpha-D-Man-(1->2)-alpha-D-Man-(1->3)-[alpha-D-Man-(1->6)]-beta-D-Man-(1->4)-beta-D-GlcNAc-(1->4)-alpha-D-GlcNAc-diphospho-di-trans,poly-cis-dolichol + 2 GDP + 2 H(+) [RHEA:29523]
Member: dolichyl-P-Man:Man5GlcNAc2-PP-dolichol alpha-1,3-mannosyltransferase (EC 2.4.1.258). Genes: B9Z19DRAFT_1116883 (A0A2T6ZG76)
  an alpha-D-Man-(1->2)-alpha-D-Man-(1->2)-alpha-D-Man-(1->3)-[alpha-D-Man-(1->6)]-beta-D-Man-(1->4)-beta-D-GlcNAc-(1->4)-alpha-D-GlcNAc-diphospho-di-trans,poly-cis-dolichol + a di-trans,poly-cis-dolichyl beta-D-mannosyl phosphate = an alpha-D-Man-(1->2)-alpha-D-Man-(1->2)-alpha-D-Man-(1->3)-[alpha-D-Man-(1->3)-alpha-D-Man-(1->6)]-beta-D-Man-(1->4)-beta-D-GlcNAc-(1->4)-alpha-D-GlcNAc-diphospho-di-trans,poly-cis-dolichol + a di-trans,poly-cis-dolichyl phosphate + H(+) [RHEA:29527]
Member: dolichyl-P-Man:Man7GlcNAc2-PP-dolichol alpha-1,6-mannosyltransferase (EC 2.4.1.260). Genes: B9Z19DRAFT_505305 (A0A2T7A305)
  an alpha-D-Man-(1->2)-alpha-D-Man-(1->2)-alpha-D-Man-(1->3)-[alpha-D-Man-(1->2)-alpha-D-Man-(1->3)-alpha-D-Man-(1->6)]-beta-D-Man-(1->4)-beta-D-GlcNAc-(1->4)-alpha-D-GlcNAc-diphospho-di-trans,poly-cis-dolichol + a di-trans,poly-cis-dolichyl beta-D-mannosyl phosphate = an alpha-D-Man-(1->2)-alpha-D-Man-(1->2)-alpha-D-Man-(1->3)-[alpha-D-Man-(1->2)-alpha-D-Man-(1->3)-[alpha-D-Man-(1->6)]-alpha-D-Man-(1->6)]-beta-D-Man-(1->4)-beta-D-GlcNAc-(1->4)-alpha-D-GlcNAc-diphospho-di-trans,poly-cis-dolichol + a di-trans,poly-cis-dolichyl phosphate + H(+) [RHEA:29535]
Member: dolichyl-P-Glc:Glc2Man9GlcNAc2-PP-dolichol alpha-1,2-glucosyltransferase (EC 2.4.1.256). Genes: B9Z19DRAFT_471663 (A0A2T6ZFE1)
  an alpha-D-Glc-(1->3)-alpha-D-Glc-(1->3)-alpha-D-Man-(1->2)-alpha-D-Man-(1->2)-alpha-D-Man-(1->3)-[alpha-D-Man-(1->2)-alpha-D-Man-(1->3)-[alpha-D-Man-(1->2)-alpha-D-Man-(1->6)]-alpha-D-Man-(1->6)]-beta-D-Man-(1->4)-beta-D-GlcNAc-(1->4)-alpha-D-GlcNAc-diphospho-di-trans,poly-cis-dolichol + a di-trans,poly-cis-dolichyl beta-D-glucosyl phosphate = a alpha-D-Glc-(1->2)-alpha-D-Glc-(1->3)-alpha-D-Glc-(1->3)-alpha-D-Man-(1->2)-alpha-D-Man-(1->2)-alpha-D-Man-(1->3)-[alpha-D-Man-(1->2)-alpha-D-Man-(1->3)-[alpha-D-Man-(1->2)-alpha-D-Man-(1->6)]-alpha-D-Man-(1->6)]-beta-D-Man-(1->4)-beta-D-GlcNAc-(1->4)-alpha-D-GlcNAc-diphospho-di-trans,poly-cis-dolichol + a di-trans,poly-cis-dolichyl phosphate + H(+) [RHEA:29543]
Member: dolichyl-P-Glc:Glc1Man9GlcNAc2-PP-dolichol alpha-1,3-glucosyltransferase (EC 2.4.1.265). Genes: B9Z19DRAFT_930967 (A0A2T6ZHH8), B9Z19DRAFT_979722 (A0A2T6ZV69)
  an alpha-D-Glc-(1->3)-alpha-D-Man-(1->2)-alpha-D-Man-(1->2)-alpha-D-Man-(1->3)-[alpha-D-Man-(1->2)-alpha-D-Man-(1->3)-[alpha-D-Man-(1->2)-alpha-D-Man-(1->6)]-alpha-D-Man-(1->6)]-beta-D-Man-(1->4)-beta-D-GlcNAc-(1->4)-alpha-D-GlcNAc-diphospho-di-trans,poly-cis-dolichol + a di-trans,poly-cis-dolichyl beta-D-glucosyl phosphate = an alpha-D-Glc-(1->3)-alpha-D-Glc-(1->3)-alpha-D-Man-(1->2)-alpha-D-Man-(1->2)-alpha-D-Man-(1->3)-[alpha-D-Man-(1->2)-alpha-D-Man-(1->3)-[alpha-D-Man-(1->2)-alpha-D-Man-(1->6)]-alpha-D-Man-(1->6)]-beta-D-Man-(1->4)-beta-D-GlcNAc-(1->4)-alpha-D-GlcNAc-diphospho-di-trans,poly-cis-dolichol + a di-trans,poly-cis-dolichyl phosphate + H(+) [RHEA:31307]
Member: ditrans,polycis-polyprenyl diphosphate synthase [(2E,6E)-farnesyl diphosphate specific] (EC 2.5.1.87). Genes: B9Z19DRAFT_969516 (A0A2T7A346)
  n isopentenyl diphosphate + (2E,6E)-farnesyl diphosphate = a di-trans,poly-cis-polyprenyl diphosphate + n diphosphate [RHEA:53008]
Member: dolichyl-phosphate-mannose--protein mannosyltransferase (EC 2.4.1.109). Genes: B9Z19DRAFT_1041515 (A0A2T7A382), B9Z19DRAFT_1017152 (A0A2T7A4R8)
  a di-trans,poly-cis-dolichyl beta-D-mannosyl phosphate + L-threonyl-[protein] = 3-O-(alpha-D-mannosyl)-L-threonyl-[protein] + a di-trans,poly-cis-dolichyl phosphate + H(+) [RHEA:53396]
  a di-trans,poly-cis-dolichyl beta-D-mannosyl phosphate + L-seryl-[protein] = 3-O-(alpha-D-mannosyl)-L-seryl-[protein] + a di-trans,poly-cis-dolichyl phosphate + H(+) [RHEA:17377]
Member: mannosyl-oligosaccharide 1,2-alpha-mannosidase (EC 3.2.1.113). Genes: B9Z19DRAFT_1140433 (A0A2T6ZUC3)
  N(4)-(alpha-D-Man-(1->2)-alpha-D-Man-(1->2)-alpha-D-Man-(1->3)-[alpha-D-Man-(1->2)-alpha-D-Man-(1->3)-[alpha-D-Man-(1->2)-alpha-D-Man-(1->6)]-alpha-D-Man-(1->6)]-beta-D-Man-(1->4)-beta-D-GlcNAc-(1->4)-beta-D-GlcNAc)-L-asparaginyl-[protein] (N-glucan mannose isomer 9A1,2,3B1,2,3) + 4 H2O = N(4)-(alpha-D-Man-(1->3)-[alpha-D-Man-(1->3)-[alpha-D-Man-(1->6)]-alpha-D-Man-(1->6)]-beta-D-Man-(1->4)-beta-D-GlcNAc-(1->4)-beta-D-GlcNAc)-L-asparaginyl-[protein] (N-glucan mannose isomer 5A1,2) + 4 beta-D-mannose [RHEA:56008]
  N(4)-(alpha-D-Man-(1->2)-alpha-D-Man-(1->2)-alpha-D-Man-(1->3)-[alpha-D-Man-(1->3)-[alpha-D-Man-(1->2)-alpha-D-Man-(1->6)]-alpha-D-Man-(1->6)]-beta-D-Man-(1->4)-beta-D-GlcNAc-(1->4)-beta-D-GlcNAc)-L-asparaginyl-[protein] (N-glucan mannose isomer 8A1,2,3B1,3) + 3 H2O = N(4)-(alpha-D-Man-(1->3)-[alpha-D-Man-(1->3)-[alpha-D-Man-(1->6)]-alpha-D-Man-(1->6)]-beta-D-Man-(1->4)-beta-D-GlcNAc-(1->4)-beta-D-GlcNAc)-L-asparaginyl-[protein] (N-glucan mannose isomer 5A1,2) + 3 beta-D-mannose [RHEA:56028]
Member: mannosyl-oligosaccharide 1,2-alpha-mannosidase (EC 3.2.1.113). Genes: B9Z19DRAFT_990640 (A0A2T6ZLY8), B9Z19DRAFT_1112905 (A0A2T7A3P9)
  N(4)-(alpha-D-Man-(1->2)-alpha-D-Man-(1->2)-alpha-D-Man-(1->3)-[alpha-D-Man-(1->3)-[alpha-D-Man-(1->2)-alpha-D-Man-(1->6)]-alpha-D-Man-(1->6)]-beta-D-Man-(1->4)-beta-D-GlcNAc-(1->4)-beta-D-GlcNAc)-L-asparaginyl-[protein] (N-glucan mannose isomer 8A1,2,3B1,3) + 3 H2O = N(4)-(alpha-D-Man-(1->3)-[alpha-D-Man-(1->3)-[alpha-D-Man-(1->6)]-alpha-D-Man-(1->6)]-beta-D-Man-(1->4)-beta-D-GlcNAc-(1->4)-beta-D-GlcNAc)-L-asparaginyl-[protein] (N-glucan mannose isomer 5A1,2) + 3 beta-D-mannose [RHEA:56028]
  N(4)-(alpha-D-Man-(1->2)-alpha-D-Man-(1->2)-alpha-D-Man-(1->3)-[alpha-D-Man-(1->2)-alpha-D-Man-(1->3)-[alpha-D-Man-(1->2)-alpha-D-Man-(1->6)]-alpha-D-Man-(1->6)]-beta-D-Man-(1->4)-beta-D-GlcNAc-(1->4)-beta-D-GlcNAc)-L-asparaginyl-[protein] (N-glucan mannose isomer 9A1,2,3B1,2,3) + 4 H2O = N(4)-(alpha-D-Man-(1->3)-[alpha-D-Man-(1->3)-[alpha-D-Man-(1->6)]-alpha-D-Man-(1->6)]-beta-D-Man-(1->4)-beta-D-GlcNAc-(1->4)-beta-D-GlcNAc)-L-asparaginyl-[protein] (N-glucan mannose isomer 5A1,2) + 4 beta-D-mannose [RHEA:56008]
Member: polyprenal reductase (EC 1.3.1.94). Genes: B9Z19DRAFT_988263 (A0A2T6ZNK6)
  a di-trans,poly-cis-dolichal + NADP(+) = a di-trans,poly-cis-polyprenal + NADPH + H(+) [RHEA:80727]
Other members. Genes: B9Z19DRAFT_1012416 (A0A2T6Z9S8), B9Z19DRAFT_1096423 (A0A2T6ZBJ0), B9Z19DRAFT_1091487 (A0A2T6ZHD9), B9Z19DRAFT_1089662 (A0A2T6ZJV2), B9Z19DRAFT_1066757 (A0A2T6ZLC7), B9Z19DRAFT_1087902 (A0A2T6ZMK0), B9Z19DRAFT_1192199 (A0A2T6ZWU1), B9Z19DRAFT_1100142 (A0A2T6ZYX7), B9Z19DRAFT_1043104 (A0A2T7A0S1), B9Z19DRAFT_1070844 (A0A2T7A8H3), B9Z19DRAFT_1098126 (A0A2T7A9C3)

Pathway: protein glycosylation (protein modification) in Tuber borchii.
